MapMan bin: Cell cycle organisation > cell cycle control > cyclin-dependent regulation > cyclin activities > cyclin (CYCJ)
Species: Gossypium hirsutum
Database: MapMan bin assignment (PLAZA 5.0)
Identifier: 13.1.1.1.6
Parent bin: Cell cycle organisation > cell cycle control > cyclin-dependent regulation > cyclin activities

Genes assigned to this bin (2):
- Gohir.D12G157000
- Gohir.A12G153900
